Cobalamin transport and metabolism - Bombyx mori (domestic silkworm)
KEGG pathway bmor04980
Organism: Bombyx mori (domestic silkworm) (Eukaryotes > Animals > Insects > Lepidoptera)
Projected from a reference pathway through KEGG orthologs, so not all of it need apply to this organism.
Class: Organismal Systems > Digestive system

## Interactions and regulation (reference wiring, genes placed by orthology)
- Key: -> activation, -| inhibition, => induced expression, =| repressed expression, --- binding, -+- dissociation, ..> indirect effect, -/- lost interaction, ... state change.
- [Methionine synthase]-cob(II)alamin -> 101743356 [MTRR] (binding/association)

## Genes
- 101743356: methionine synthase reductase isoform X2 [K00597; EC 1.16.1.8]
- Hcf (101746972): host cell factor 1 [K14966]
- Jafrac1 (692638): thiol peroxiredoxin [K13279; EC 1.11.1.24]
